# Chromatin organisation > nucleosome remodeling > other chromatin remodeling activities > SMARCAL1-like group

Organism: Glycine max
Source: MapMan bin assignment (MapMan store resource 533)

Chromatin organisation > nucleosome remodeling > other chromatin remodeling activities > SMARCAL1-like group > chromatin remodeling factor (SMARCAL1) (3):
- LOC100797654 (SWI/SNF-related matrix-associated actin-dependent regulator of chromatin subfamily A-like protein 1)
- LOC100778246 (SWI/SNF-related matrix-associated actin-dependent regulator of chromatin subfamily A-like protein 1)
- LOC100788690 (DNA annealing helicase and endonuclease ZRANB3)

Identifier: 12.4.8.4
Parent bin: Chromatin organisation > nucleosome remodeling > other chromatin remodeling activities
Child terms with annotated genes: Chromatin organisation > nucleosome remodeling > other chromatin remodeling activities > SMARCAL1-like group > chromatin remodeling factor (SMARCAL1) (3)
